Organism: Larkinella terrae. Proteins placed by automatic annotation (unreviewed entries).

Sub-pathway: protein N(6)-(lipoyl)lysine from octanoyl-[acyl-carrier-protein]
Step 1 of 2: lipoyl(octanoyl) transferase (EC 2.3.1.181). Genes: lipB (GJJ30_20090, A0A7K0EP41)
  octanoyl-[ACP] + L-lysyl-[protein] = N(6)-octanoyl-L-lysyl-[protein] + holo-[ACP] + H(+) [RHEA:17665]
Step 2 of 2: lipoyl synthase (EC 2.8.1.8). Genes: lipA (GJJ30_00025, A0A7K0ECF8)
  [[Fe-S] cluster scaffold protein carrying a second [4Fe-4S](2+) cluster] + N(6)-octanoyl-L-lysyl-[protein] + 2 oxidized [2Fe-2S]-[ferredoxin] + 2 S-adenosyl-L-methionine + 4 H(+) = [[Fe-S] cluster scaffold protein] + N(6)-[(R)-dihydrolipoyl]-L-lysyl-[protein] + 4 Fe(3+) + 2 hydrogen sulfide + 2 5'-deoxyadenosine + 2 L-methionine + 2 reduced [2Fe-2S]-[ferredoxin] [RHEA:16585]

Pathway: protein lipoylation via endogenous pathway (protein modification) in Larkinella terrae.
